Organism: Drosophila melanogaster

Inferred computationally, by protein orthology, from the curated human pathway; names of forms and residue numbers follow that pathway's proteins.

Steps in order:

Step 1. Activated FGFR2 binds SHC1
Inputs: Activated FGFR2 [plasma membrane] + Shc(156-583) [cytosol]
Outputs: Activated FGFR2:SHC1 [plasma membrane]
Where:
  Activated FGFR2 = any of Activated FGFR2b homodimer bound to FGF, Activated FGFR2c homodimer bound to FGF
  Activated FGFR2b homodimer bound to FGF = any of Activated FGFR2b long homodimer, Activated FGFR2b short homodimer bound to FGF
  Activated FGFR2b long homodimer = complex of 2 Homologues of p-8Y-FGFR2-3, 2 bnl(18-239), HS
  Homologues of p-8Y-FGFR2-3 = any of p-8Y-FGFR2-3 (htl), p-8Y-FGFR2-3 (btl)
  p-8Y-FGFR2-3 (htl): with O4'-phospho-L-tyrosine at 467, O4'-phospho-L-tyrosine at 587, O4'-phospho-L-tyrosine at 589, O4'-phospho-L-tyrosine at 657, O4'-phospho-L-tyrosine at 658, O4'-phospho-L-tyrosine at 734, O4'-phospho-L-tyrosine at 770, O4'-phospho-L-tyrosine at 780
  p-8Y-FGFR2-3 (btl): with O4'-phospho-L-tyrosine at 467, O4'-phospho-L-tyrosine at 587, O4'-phospho-L-tyrosine at 589, O4'-phospho-L-tyrosine at 657, O4'-phospho-L-tyrosine at 658, O4'-phospho-L-tyrosine at 734, O4'-phospho-L-tyrosine at 770, O4'-phospho-L-tyrosine at 780
  HS = heparan sulfate
  Activated FGFR2b short homodimer bound to FGF = complex of 2 Homologues of Phosphorylated Fibroblast growth factor receptor 2b short, 2 bnl(18-239), HS
  Homologues of Phosphorylated Fibroblast growth factor receptor 2b short = any of phospho-Phosphorylated Fibroblast growth factor receptor 2b short (htl), phospho-Phosphorylated Fibroblast growth factor receptor 2b short (btl)
  phospho-Phosphorylated Fibroblast growth factor receptor 2b short (htl): with O4'-phospho-L-tyrosine at 465, O4'-phospho-L-tyrosine at 585, O4'-phospho-L-tyrosine at 587, O4'-phospho-L-tyrosine at 655, O4'-phospho-L-tyrosine at 656, O4'-phospho-L-tyrosine at 732, O4'-phospho-L-tyrosine at 768, O4'-phospho-L-tyrosine at 777
  phospho-Phosphorylated Fibroblast growth factor receptor 2b short (btl): with O4'-phospho-L-tyrosine at 465, O4'-phospho-L-tyrosine at 585, O4'-phospho-L-tyrosine at 587, O4'-phospho-L-tyrosine at 655, O4'-phospho-L-tyrosine at 656, O4'-phospho-L-tyrosine at 732, O4'-phospho-L-tyrosine at 768, O4'-phospho-L-tyrosine at 777
  Activated FGFR2c homodimer bound to FGF = any of Activated FGFR2c long homodimer, Activated FGFR2c short homodimer bound to FGF
  Activated FGFR2c long homodimer = complex of 2 bnl(31-206), 2 Homologues of p-8Y-FGFR2c long, HS
  Homologues of p-8Y-FGFR2c long = any of p-8Y-FGFR2c long (htl), p-8Y-FGFR2c long (btl)
  p-8Y-FGFR2c long (htl): with O4'-phospho-L-tyrosine at 466, O4'-phospho-L-tyrosine at 586, O4'-phospho-L-tyrosine at 588, O4'-phospho-L-tyrosine at 656, O4'-phospho-L-tyrosine at 657, O4'-phospho-L-tyrosine at 733, O4'-phospho-L-tyrosine at 769, O4'-phospho-L-tyrosine at 779
  p-8Y-FGFR2c long (btl): with O4'-phospho-L-tyrosine at 466, O4'-phospho-L-tyrosine at 586, O4'-phospho-L-tyrosine at 588, O4'-phospho-L-tyrosine at 656, O4'-phospho-L-tyrosine at 657, O4'-phospho-L-tyrosine at 733, O4'-phospho-L-tyrosine at 769, O4'-phospho-L-tyrosine at 779
  Activated FGFR2c short homodimer bound to FGF = complex of 2 bnl(31-206), 2 Homologues of p-8Y-FGFR2-5, HS
  Homologues of p-8Y-FGFR2-5 = any of p-8Y-FGFR2-5 (htl), p-8Y-FGFR2-5 (btl)
  p-8Y-FGFR2-5 (htl): with O4'-phospho-L-tyrosine at 464, O4'-phospho-L-tyrosine at 584, O4'-phospho-L-tyrosine at 586, O4'-phospho-L-tyrosine at 654, O4'-phospho-L-tyrosine at 655, O4'-phospho-L-tyrosine at 731, O4'-phospho-L-tyrosine at 767, O4'-phospho-L-tyrosine at 777
  p-8Y-FGFR2-5 (btl): with O4'-phospho-L-tyrosine at 464, O4'-phospho-L-tyrosine at 584, O4'-phospho-L-tyrosine at 586, O4'-phospho-L-tyrosine at 654, O4'-phospho-L-tyrosine at 655, O4'-phospho-L-tyrosine at 731, O4'-phospho-L-tyrosine at 767, O4'-phospho-L-tyrosine at 777
  Activated FGFR2:SHC1 = complex of Activated FGFR2, Shc(156-583)
PMID: 9045692, 7559490, 9480847, 18840094
Follows, from another pathway: Autocatalytic phosphorylation of FGFR2b; Autocatalytic phosphorylation of FGFR2c
Next: step 2

Step 2. Activated FGFR2 phosphorylates SHC1
Inputs: 3 ATP [cytosol] + Activated FGFR2:SHC1 [plasma membrane]
Outputs: Activated FGFR2:pY-SHC1 [plasma membrane] + 3 ADP [cytosol]
Enzyme or catalyst: Activated FGFR2:SHC1 [plasma membrane], protein tyrosine kinase activity (EC 2.7.10.2)
Where:
  Activated FGFR2:pY-SHC1 = complex of Activated FGFR2, phospho-Shc(156-583) {O4'-phospho-L-tyrosine at 194, O4'-phospho-L-tyrosine at 195, O4'-phospho-L-tyrosine at 272}
PMID: 9045692, 8264585, 7559490, 18840094
Next: step 3

Step 3. Activated FGFR2:p-SHC1 binds GRB2:SOS1
Inputs: GRB2-1:SOS1 [cytosol] + Activated FGFR2:pY-SHC1 [plasma membrane]
Outputs: Activated FGFR2:pY-SHC1:GRB2:SOS1 [plasma membrane]
Where:
  GRB2-1:SOS1 = complex of drk(1-217), Sos
  Activated FGFR2:pY-SHC1:GRB2:SOS1 = complex of GRB2-1:SOS1, Activated FGFR2:pY-SHC1
PMID: 9045692, 7559490, 9480847
Next: step 4
Leads on, in another pathway, to: RAS GEFs promote RAS nucleotide exchange

Step 4. Activated FGFR2:p-SHC1:GRB2:SOS1 activates RAS nucleotide exchange
Inputs: p21 RAS:GDP [plasma membrane] + GTP [cytosol]
Outputs: p21 RAS:GTP [plasma membrane] + GDP [cytosol]
Enzyme or catalyst: Activated FGFR2:pY-SHC1:GRB2:SOS1 [plasma membrane], guanyl-nucleotide exchange factor activity
Where:
  p21 RAS:GDP = complex of mature p21 RAS, GDP
  mature p21 RAS = any of S-Farn-Me-PalmS KRAS4A (Ras85D), S-Farn-Me PalmS NRAS (Ras85D), S-Farn-Me-2xPalmS HRAS (Ras85D), S-Farn-Me KRAS4B (Ras85D)
  S-Farn-Me-PalmS KRAS4A (Ras85D): with S-farnesyl-L-cysteine methyl ester at 186, S-palmitoyl-L-cysteine at 180
  S-Farn-Me PalmS NRAS (Ras85D): with S-farnesyl-L-cysteine methyl ester at 186, S-palmitoyl-L-cysteine at 181
  S-Farn-Me-2xPalmS HRAS (Ras85D): with S-farnesyl-L-cysteine methyl ester at 186, S-palmitoyl-L-cysteine at 181, S-palmitoyl-L-cysteine at 184
  S-Farn-Me KRAS4B (Ras85D): with S-farnesyl-L-cysteine methyl ester at 185
  p21 RAS:GTP = complex of mature p21 RAS, GTP
PMID: 8493579

Participating genes (7): Ras85D, Shc, Sos, bnl, btl, drk, htl

These steps make up the pathway: SHC-mediated cascade:FGFR2
Reactome R-DME-5654699

Parent pathway: Downstream signaling of activated FGFR2

PMID: 9045692, 8264585, 15863030, 7559490, 9480847, 18840094